# One carbon pool by folate - Paraburkholderia dioscoreae
KEGG pathway pdio00670
Organism: Paraburkholderia dioscoreae (Prokaryotes > Bacteria > Betaproteobacteria > Paraburkholderia)
Derived from the reference map by orthology, which does not show that the pathway is active here.
Class: Metabolism > Metabolism of cofactors and vitamins

Betaine biosynthesis, choline => betaine (module M00555, complete in this genome)
Step 1: Choline => Betaine aldehyde. Choline + Acceptor <=> Betaine aldehyde + Reduced acceptor (R01025, EC 1.1.99.1). Catalysed by choline dehydrogenase: betA (PDMSB3_1490.1).
Step 2: Betaine aldehyde => Betaine. Betaine aldehyde + NAD+ + H2O <=> Betaine + NADH + 2 H+ (R02565, EC 1.2.1.8). Catalysed by betaine-aldehyde dehydrogenase: betB (PDMSB3_1491.1). Alternatively: Betaine aldehyde + NADP+ + H2O <=> Betaine + NADPH + 2 H+ (R02566, EC 1.2.1.8). Catalysed by betaine-aldehyde dehydrogenase: betB.

C1-unit interconversion, prokaryotes (module M00140, partly present)
Step 1: Tetrahydrofolate <=> 5,10-Methylenetetrahydrofolate. 5,10-Methylenetetrahydrofolate + Glycine + H2O <=> Tetrahydrofolate + L-Serine (R00945, EC 2.1.2.1). Catalysed by glycine hydroxymethyltransferase: glyA (PDMSB3_0625), glyA (PDMSB3_1495.1).
Step 2: 5,10-Methylenetetrahydrofolate <=> 5,10-Methenyltetrahydrofolate. 5,10-Methylenetetrahydrofolate + NADP+ <=> 5,10-Methenyltetrahydrofolate + NADPH (R01220, EC 1.5.1.5). Catalysed by methylenetetrahydrofolate dehydrogenase (NADP+) / methenyltetrahydrofolate cyclohydrolase: folD (PDMSB3_2884).
Step 3: 5,10-Methenyltetrahydrofolate <=> 10-Formyltetrahydrofolate. 5,10-Methenyltetrahydrofolate + H2O <=> 10-Formyltetrahydrofolate + H+ (R01655, EC 3.5.4.9). Catalysed by methylenetetrahydrofolate dehydrogenase (NADP+) / methenyltetrahydrofolate cyclohydrolase: folD.
Step 4: 10-Formyltetrahydrofolate <=> Tetrahydrofolate. Reaction R00943. No gene is listed for this step.

Methionine degradation (module M00035, partly present)
Step 1: L-Methionine => S-Adenosyl-L-methionine. Orthophosphate + Diphosphate + S-Adenosyl-L-methionine <=> ATP + L-Methionine + H2O (R00177, EC 2.5.1.6). Catalysed by S-adenosylmethionine synthetase: metK (PDMSB3_0149).
Step 2: S-Adenosyl-L-methionine => S-Adenosyl-L-homocysteine. S-Adenosyl-L-methionine + DNA cytosine <=> S-Adenosyl-L-homocysteine + 5-Methylcytosine in DNA (R04858, EC 2.1.1.37). Catalysed by DNA (cytosine-5)-methyltransferase 1: dcm (PDMSB3_1163), PDMSB3_2678.
Step 3: S-Adenosyl-L-homocysteine => L-Homocysteine. S-Adenosyl-L-homocysteine + H2O <=> Adenosine + L-Homocysteine (R00192, EC 3.13.2.1). Catalysed by adenosylhomocysteinase: ahcY (PDMSB3_4173).
Step 4: L-Serine + L-Homocysteine => L-Cystathionine. Reaction R01290. No gene is listed for this step.

Further reactions
* Tetrahydrofolate <=> 5,10-Methylenetetrahydrofolate. [Protein]-S8-aminomethyldihydrolipoyllysine + Tetrahydrofolate <=> Dihydrolipoylprotein + 5,10-Methylenetetrahydrofolate + Ammonia (R04125, EC 2.1.2.10). Catalysed by glycine cleavage system T protein (aminomethyltransferase): gcvT (PDMSB3_4279).
* 5,10-Methylenetetrahydrofolate <=> Dihydrofolate. dUMP + 5,10-Methylenetetrahydrofolate <=> Dihydrofolate + dTMP (R02101, EC 2.1.1.45). Catalysed by thymidylate synthase: thyA (PDMSB3_3262).
* Dihydrofolate <=> Tetrahydrofolate. Tetrahydrofolate + NAD+ <=> Dihydrofolate + NADH + H+ (R00936, EC 1.5.1.3). Catalysed by dihydrofolate reductase: dfrA (PDMSB3_3266).
* Dihydrofolate <=> Tetrahydrofolate. Tetrahydrofolate + NADP+ <=> Dihydrofolate + NADPH + H+ (R00939, EC 1.5.1.3). Catalysed by dihydrofolate reductase: dfrA.
* 5,10-Methylenetetrahydrofolate => 5-Methyltetrahydrofolate. 5-Methyltetrahydrofolate + NAD+ <=> 5,10-Methylenetetrahydrofolate + NADH + H+ (R07168, EC 1.5.1.54). Catalysed by methylenetetrahydrofolate reductase (NADH): metF (PDMSB3_4171).
* 5,10-Methenyltetrahydrofolate => Folinic acid. Folinic acid <=> 5,10-Methenyltetrahydrofolate + H2O (R02300, EC 2.1.2.10). Catalysed by glycine cleavage system T protein (aminomethyltransferase): gcvT.
* Folinic acid => 5,10-Methenyltetrahydrofolate. ATP + Folinic acid + H+ <=> ADP + Orthophosphate + 5,10-Methenyltetrahydrofolate (R02301, EC 6.3.3.2). Catalysed by 5-formyltetrahydrofolate cyclo-ligase: PDMSB3_4156.
* 5,10-Methenyltetrahydrofolate => Tetrahydrofolate. 5'-Phosphoribosylglycinamide + 5,10-Methenyltetrahydrofolate + H2O <=> 5'-Phosphoribosyl-N-formylglycinamide + Tetrahydrofolate (R04326, EC 2.1.2.2). Catalysed by phosphoribosylglycinamide formyltransferase 1: purN (PDMSB3_3554).
* 10-Formyltetrahydrofolate => Tetrahydrofolate. 10-Formyltetrahydrofolate + H2O <=> Formate + Tetrahydrofolate (R00944, EC 3.5.1.10). Catalysed by formyltetrahydrofolate deformylase: purU (PDMSB3_0431), purU (PDMSB3_1506.1).
* 10-Formyltetrahydrofolate <=> Tetrahydrofolate. 10-Formyltetrahydrofolate + 5'-Phosphoribosylglycinamide <=> Tetrahydrofolate + 5'-Phosphoribosyl-N-formylglycinamide (R04325, EC 2.1.2.2). Catalysed by phosphoribosylglycinamide formyltransferase 1: purN.
* 10-Formyltetrahydrofolate <=> Tetrahydrofolate. 10-Formyltetrahydrofolate + 1-(5'-Phosphoribosyl)-5-amino-4-imidazolecarboxamide <=> Tetrahydrofolate + 1-(5'-Phosphoribosyl)-5-formamido-4-imidazolecarboxamide (R04560, EC 2.1.2.3). Catalysed by phosphoribosylaminoimidazolecarboxamide formyltransferase / IMP cyclohydrolase: purH (PDMSB3_3751).
* Folate => Tetrahydrofolate. Tetrahydrofolate + 2 NAD+ <=> Folate + 2 NADH + 2 H+ (R00937, EC 1.5.1.3). Catalysed by dihydrofolate reductase: dfrA.
* Folate => Tetrahydrofolate. Tetrahydrofolate + 2 NADP+ <=> Folate + 2 NADPH + 2 H+ (R00940, EC 1.5.1.3). Catalysed by dihydrofolate reductase: dfrA.
* Folate <=> Dihydrofolate. Dihydrofolate + NAD+ <=> Folate + NADH + H+ (R02235, EC 1.5.1.3). Catalysed by dihydrofolate reductase: dfrA.
* Folate <=> Dihydrofolate. Dihydrofolate + NADP+ <=> Folate + NADPH + H+ (R02236, EC 1.5.1.3). Catalysed by dihydrofolate reductase: dfrA.

Other genes on the map
* gcvP (PDMSB3_4281): glycine decarboxylase, PLP-dependent, subunit (protein P) of glycine cleavage complex [K00281; EC 1.4.4.2]
* PDMSB3_3317.1: Glycine dehydrogenase (decarboxylating) (glycine cleavage system P1 protein) [K00282; EC 1.4.4.2]
* gcvPB (PDMSB3_3318.1): putative glycine dehydrogenase (decarboxylating) subunit 2 [K00283; EC 1.4.4.2]
* odhL (PDMSB3_1705): Dihydrolipoyl dehydrogenase [K00382; EC 1.8.1.4]
* lpd (PDMSB3_2810.1): Dihydrolipoyl dehydrogenase 3 [K00382; EC 1.8.1.4]
* PDMSB3_2876: Dihydrolipoyl dehydrogenase [K00382; EC 1.8.1.4]
* gcvH (PDMSB3_4280): glycine cleavage complex lipoylprotein [K02437]

Modules complete in this genome
* Tetrahydrofolate biosynthesis, GTP => THF (M00126)
* Betaine biosynthesis, choline => betaine (M00555)
* Glycine cleavage system (M00621)
